Organism: Pseudomonas kielensis. Proteins placed by automatic annotation (unreviewed entries).

Member: starch synthase (EC 2.4.1.21). Genes: glgA (H7995_02475, A0A7X1KVU7)
  [(1->4)-alpha-D-glucosyl](n) + ADP-alpha-D-glucose = [(1->4)-alpha-D-glucosyl](n+1) + ADP + H(+) [RHEA:18189]
Other members. Genes: glgB (H7995_02430, A0A7X1GA22)

Pathway: glycogen biosynthesis (glycan biosynthesis) in Pseudomonas kielensis.
